Chlorophyll a biosynthesis II

Organism: Vitis vinifera
Source: Plant Reactome R-VVN-1119605; GO: chlorophyll biosynthetic process (GO:0015995)

Inferred computationally, by protein orthology, from the curated rice pathway; names of forms and residue numbers follow that pathway's proteins.

Part of: Cofactor biosyntheses

Steps in order:

1. geranylgeranyl-chlorophyll a+NADPH->dihydrogeranylgeranyl-chlorophyll a+NADP+
geranylgeranyl-chlorophyll a + NADPH → dihydrogeranylgeranyl-chlorophyll a + NADP+
Location: plastid stroma
Catalyst: Vitvi17g00608
Leads to: step 2

2. dihydrogeranylgeranyl-chlorophyll a+NADPH->tetrahydrogeranylgeranyl-chlorophyll a+NADP+
dihydrogeranylgeranyl-chlorophyll a + NADPH → tetrahydrogeranylgeranyl-chlorophyll a + NADP+
Location: plastid stroma
Catalyst: Vitvi17g00608
Leads to: step 3

3. tetrahydrogeranylgeranyl-chlorophyll a+NADPH->chlorophyll a+NADP+
tetrahydrogeranylgeranyl-chlorophyll a + NADPH → chlorophyll a + NADP+
Location: plastid stroma
Catalyst: Vitvi17g00608

Participating genes (1): Vitvi17g00608